MapMan bin: Solute transport > carrier-mediated transport > MFS superfamily > SP family > monosaccharide transporter (STP)
Species: Panicum hallii
Database: MapMan bin assignment (PLAZA 5.0)
Identifier: 24.2.2.1.6
Parent bin: Solute transport > carrier-mediated transport > MFS superfamily > SP family

Genes assigned to this bin (24):
Pahal.1G044600 Pahal.1G277900 Pahal.1G278000 Pahal.2G004500 Pahal.2G070000 Pahal.2G212500 Pahal.2G227900 Pahal.2G264800 Pahal.2G368400 Pahal.2G409500 Pahal.4G332200 Pahal.5G273700 Pahal.6G055000 Pahal.7G173100 Pahal.7G173200 Pahal.7G173400 Pahal.7G173800 Pahal.7G173900 Pahal.7G174100 Pahal.8G221600 Pahal.9G184400 Pahal.9G384700 Pahal.9G551900 Pahal.9G642100
